A KEGG organism pathway
Organism: Cucurbita pepo subsp. pepo (vegetable marrow) (Eukaryotes > Plants > Eudicots > Cucumber family)
Genes are placed on KEGG's reference pathway by orthology. The organism may not use every step.

## Reaction sequence 1 (genes listed for only part of it)
1. 5-Phospho-alpha-D-ribose 1-diphosphate + L-Glutamine => 5-Phosphoribosylamine. 5-Phosphoribosylamine + Diphosphate + L-Glutamate <=> L-Glutamine + 5-Phospho-alpha-D-ribose 1-diphosphate + H2O (R01072, EC 2.4.2.14). Catalysed by amidophosphoribosyltransferase: 111777494, 111794561.
2. 5-Phosphoribosylamine => 5'-Phosphoribosylglycinamide. ATP + 5-Phosphoribosylamine + Glycine <=> ADP + Orthophosphate + 5'-Phosphoribosylglycinamide (R04144, EC 6.3.4.13). Catalysed by phosphoribosylamine---glycine ligase: 111807770, 111809713.
3. 5'-Phosphoribosylglycinamide => 5'-Phosphoribosyl-N-formylglycinamide. 10-Formyltetrahydrofolate + 5'-Phosphoribosylglycinamide <=> Tetrahydrofolate + 5'-Phosphoribosyl-N-formylglycinamide (R04325, EC 2.1.2.2). Catalysed by phosphoribosylglycinamide formyltransferase: 111806751.
4. 5'-Phosphoribosyl-N-formylglycinamide => 2-(Formamido)-N1-(5'-phosphoribosyl)acetamidine. ATP + 5'-Phosphoribosyl-N-formylglycinamide + L-Glutamine + H2O <=> ADP + Orthophosphate + 2-(Formamido)-N1-(5'-phosphoribosyl)acetamidine + L-Glutamate (R04463, EC 6.3.5.3). Catalysed by phosphoribosylformylglycinamidine synthase: 111802847, 111797548.
5. 2-(Formamido)-N1-(5'-phosphoribosyl)acetamidine => Aminoimidazole ribotide. ATP + 2-(Formamido)-N1-(5'-phosphoribosyl)acetamidine <=> ADP + Orthophosphate + Aminoimidazole ribotide (R04208, EC 6.3.3.1). Catalysed by phosphoribosylformylglycinamidine cyclo-ligase: PUR5 (111777265).
6. Aminoimidazole ribotide => 5-Carboxyamino-1-(5-phospho-D-ribosyl)imidazole. Reaction R07404. No gene is listed for this step.
7. 5-Carboxyamino-1-(5-phospho-D-ribosyl)imidazole <=> 1-(5-Phospho-D-ribosyl)-5-amino-4-imidazolecarboxylate. Reaction R07405. No gene is listed for this step.
- Alternative to steps 6-7: Aminoimidazole ribotide <=> 1-(5-Phospho-D-ribosyl)-5-amino-4-imidazolecarboxylate. 1-(5-Phospho-D-ribosyl)-5-amino-4-imidazolecarboxylate <=> Aminoimidazole ribotide + CO2 (R04209, EC 4.1.1.21). Catalysed by phosphoribosylaminoimidazole carboxylase: 111808154, 111808341.
8. 1-(5-Phospho-D-ribosyl)-5-amino-4-imidazolecarboxylate <=> 1-(5'-Phosphoribosyl)-5-amino-4-(N-succinocarboxamide)-imidazole. ATP + 1-(5-Phospho-D-ribosyl)-5-amino-4-imidazolecarboxylate + L-Aspartate <=> ADP + Orthophosphate + 1-(5'-Phosphoribosyl)-5-amino-4-(N-succinocarboxamide)-imidazole (R04591, EC 6.3.2.6). Catalysed by phosphoribosylaminoimidazole-succinocarboxamide synthase: PUR7 (111805138).
9. 1-(5'-Phosphoribosyl)-5-amino-4-(N-succinocarboxamide)-imidazole <=> 1-(5'-Phosphoribosyl)-5-amino-4-imidazolecarboxamide. 1-(5'-Phosphoribosyl)-5-amino-4-(N-succinocarboxamide)-imidazole <=> Fumarate + 1-(5'-Phosphoribosyl)-5-amino-4-imidazolecarboxamide (R04559, EC 4.3.2.2). Catalysed by adenylosuccinate lyase: 111799209, 111808242.
10. 1-(5'-Phosphoribosyl)-5-amino-4-imidazolecarboxamide => 1-(5'-Phosphoribosyl)-5-formamido-4-imidazolecarboxamide. 10-Formyltetrahydrofolate + 1-(5'-Phosphoribosyl)-5-amino-4-imidazolecarboxamide <=> Tetrahydrofolate + 1-(5'-Phosphoribosyl)-5-formamido-4-imidazolecarboxamide (R04560, EC 2.1.2.3). Catalysed by phosphoribosylaminoimidazolecarboxamide formyltransferase / IMP cyclohydrolase: 111782752, 111802461.
11. 1-(5'-Phosphoribosyl)-5-formamido-4-imidazolecarboxamide <=> IMP. IMP + H2O <=> 1-(5'-Phosphoribosyl)-5-formamido-4-imidazolecarboxamide (R01127, EC 3.5.4.10). Catalysed by phosphoribosylaminoimidazolecarboxamide formyltransferase / IMP cyclohydrolase: 111782752, 111802461.

## Reaction sequence 2
1. IMP => Xanthosine 5'-phosphate. IMP + NAD+ + H2O <=> Xanthosine 5'-phosphate + NADH + H+ (R01130, EC 1.1.1.205). Catalysed by IMP dehydrogenase: 111811234.
2. Xanthosine 5'-phosphate => GMP. ATP + Xanthosine 5'-phosphate + Ammonia <=> AMP + Diphosphate + GMP (R01230, EC 6.3.5.2). Catalysed by GMP synthase (glutamine-hydrolysing): 111786132, 111786271, 111786355, 111795923, 111795924. Alternatively: ATP + Xanthosine 5'-phosphate + L-Glutamine + H2O <=> AMP + Diphosphate + GMP + L-Glutamate (R01231, EC 6.3.5.2). Catalysed by GMP synthase (glutamine-hydrolysing): 111786132, 111786271, 111786355, 111795923, 111795924.
3. GMP <=> GDP. ATP + GMP <=> ADP + GDP (R00332, EC 2.7.4.8). Catalysed by guanylate kinase: 111782066, 111799915, 111803029, 111789669.
4. GDP <=> GTP. ATP + GDP <=> ADP + GTP (R00330, EC 2.7.4.6). Catalysed by nucleoside-diphosphate kinase: 111782527, 111778974, NDPK1 (111800652), 111802571.

## Reaction sequence 3
1. IMP => N6-(1,2-Dicarboxyethyl)-AMP. GTP + IMP + L-Aspartate <=> GDP + Orthophosphate + N6-(1,2-Dicarboxyethyl)-AMP (R01135, EC 6.3.4.4). Catalysed by adenylosuccinate synthase: 111782074, ADSS (111803407).
2. N6-(1,2-Dicarboxyethyl)-AMP => AMP. N6-(1,2-Dicarboxyethyl)-AMP <=> Fumarate + AMP (R01083, EC 4.3.2.2). Catalysed by adenylosuccinate lyase: 111799209, 111808242.
3. AMP <=> ADP. ATP + AMP <=> 2 ADP (R00127, EC 2.7.4.3). Catalysed by adenylate kinase: 111781759, 111782121, 111779658, 111804432, 111798561, 111808584, 111793052, 111790967, 111802604, 111791046; adenylate kinase: 111776854, 111794501.
4. ADP <=> ATP. ATP + NDP <=> ADP + Nucleoside triphosphate (R00331, EC 2.7.4.6). Catalysed by nucleoside-diphosphate kinase: 111782527, 111778974, NDPK1, 111802571.

## Reaction sequence 4
1. ADP => dADP. dADP + Thioredoxin disulfide + H2O <=> Thioredoxin + ADP (R02017, EC 1.17.4.1). Catalysed by ribonucleoside-diphosphate reductase subunit M1: 111782127, 111803152, 111803311; ribonucleoside-diphosphate reductase subunit M2: TSO2 (111790709), 111808745.
2. dADP <=> dATP. ATP + dADP <=> ADP + dATP (R01137, EC 2.7.4.6). Catalysed by nucleoside-diphosphate kinase: 111782527, 111778974, NDPK1, 111802571.
3. New starting compound: GDP => dGDP. dGDP + Thioredoxin disulfide + H2O <=> GDP + Thioredoxin (R02019, EC 1.17.4.1). Catalysed by ribonucleoside-diphosphate reductase subunit M1: 111782127, 111803152, 111803311; ribonucleoside-diphosphate reductase subunit M2: TSO2, 111808745.
4. dGDP <=> dGTP. ATP + dGDP <=> ADP + dGTP (R01857, EC 2.7.4.6). Catalysed by nucleoside-diphosphate kinase: 111782527, 111778974, NDPK1, 111802571.
5. New starting compound: CDP => dCDP. dCDP + Thioredoxin disulfide + H2O <=> Thioredoxin + CDP (R02024, EC 1.17.4.1). Catalysed by ribonucleoside-diphosphate reductase subunit M1: 111782127, 111803152, 111803311; ribonucleoside-diphosphate reductase subunit M2: TSO2, 111808745.
6. dCDP => dCTP. ATP + dCDP <=> ADP + dCTP (R02326, EC 2.7.4.6). Catalysed by nucleoside-diphosphate kinase: 111782527, 111778974, NDPK1, 111802571.
7. New starting compound: UDP => dUDP. dUDP + Thioredoxin disulfide + H2O <=> Thioredoxin + UDP (R02018, EC 1.17.4.1). Catalysed by ribonucleoside-diphosphate reductase subunit M1: 111782127, 111803152, 111803311; ribonucleoside-diphosphate reductase subunit M2: TSO2, 111808745.
8. dUDP => dUTP. ATP + dUDP <=> ADP + dUTP (R02331, EC 2.7.4.6). Catalysed by nucleoside-diphosphate kinase: 111782527, 111778974, NDPK1, 111802571.

## Reaction sequence 5 (genes listed for only part of it)
1. AMP => IMP. AMP + H2O <=> IMP + Ammonia (R00181, EC 3.5.4.6). Catalysed by AMP deaminase: 111781116, 111803384.
2. IMP => Inosine. IMP + H2O <=> Inosine + Orthophosphate (R01126, EC 3.1.3.5). Catalysed by 5'/3'-nucleotidase: 111788012, 111791874, 111799559, 111791669.
3. From the substrate of step 1: AMP => Adenosine. AMP + H2O <=> Adenosine + Orthophosphate (R00183, EC 3.1.3.5). Catalysed by 5'/3'-nucleotidase: 111788012, 111791874, 111799559, 111791669.
4. Adenosine => Inosine. Reaction R01560. No gene is listed for this step.
5. Inosine <=> Hypoxanthine. Reaction R01863. No gene is listed for this step.
6. Hypoxanthine => Xanthine. Hypoxanthine + NAD+ + H2O <=> Xanthine + NADH + H+ (R01768, EC 1.17.1.4). Catalysed by xanthine dehydrogenase/oxidase: 111779652. Alternatively: Hypoxanthine + Oxygen + H2O <=> Xanthine + Hydrogen peroxide (R01769, EC 1.17.3.2). Catalysed by xanthine dehydrogenase/oxidase: 111779652.
7. Xanthine => Urate. Xanthine + NAD+ + H2O <=> Urate + NADH + H+ (R02103, EC 1.17.1.4). Catalysed by xanthine dehydrogenase/oxidase: 111779652. Alternatively: Xanthine + H2O + Oxygen <=> Urate + Hydrogen peroxide (R02107, EC 1.17.3.2). Catalysed by xanthine dehydrogenase/oxidase: 111779652.

## Reaction sequence 6 (genes listed for only part of it)
1. Xanthine => Urate. Reaction R02103 (111779652), as in step 7 of reaction sequence 5. Alternatively: Reaction R02107 (111779652), as in step 7 of reaction sequence 5.
2. Urate => 5-Hydroxyisourate. Urate + Oxygen + H2O <=> 5-Hydroxyisourate + Hydrogen peroxide (R02106, EC 1.7.3.3). Catalysed by urate oxidase: 111801822, 111792556.
3. 5-Hydroxyisourate => 5-Hydroxy-2-oxo-4-ureido-2,5-dihydro-1H-imidazole-5-carboxylate. 5-Hydroxyisourate + H2O <=> 5-Hydroxy-2-oxo-4-ureido-2,5-dihydro-1H-imidazole-5-carboxylate (R06601, EC 3.5.2.17). Catalysed by 5-hydroxyisourate hydrolase / 2-oxo-4-hydroxy-4-carboxy-5-ureidoimidazoline decarboxylase: 111800698.
4. 5-Hydroxy-2-oxo-4-ureido-2,5-dihydro-1H-imidazole-5-carboxylate => (S)-Allantoin. 5-Hydroxy-2-oxo-4-ureido-2,5-dihydro-1H-imidazole-5-carboxylate <=> (S)-Allantoin + CO2 (R06604, EC 4.1.1.97). Catalysed by 5-hydroxyisourate hydrolase / 2-oxo-4-hydroxy-4-carboxy-5-ureidoimidazoline decarboxylase: 111800698.
5. (S)-Allantoin <=> Allantoate. (S)-Allantoin + H2O <=> Allantoate (R02425, EC 3.5.2.5). Catalysed by allantoinase: ALN (111802492).
6. Allantoate <=> Urea. Reaction R02422. No gene is listed for this step.

## Further reactions
- GMP => Guanosine. GMP + H2O <=> Guanosine + Orthophosphate (R01227, EC 3.1.3.5). Catalysed by 5'/3'-nucleotidase: 111788012, 111791874, 111799559, 111791669.
- D-Ribose 5-phosphate => 5-Phospho-alpha-D-ribose 1-diphosphate. ATP + D-Ribose 5-phosphate <=> AMP + 5-Phospho-alpha-D-ribose 1-diphosphate (R01049, EC 2.7.6.1). Catalysed by ribose-phosphate pyrophosphokinase: 111784699, 111810583, 111795285, 111811340.
- 1-(5'-Phosphoribosyl)-5-amino-4-imidazolecarboxamide <=> 5-Amino-4-imidazolecarboxyamide. 1-(5'-Phosphoribosyl)-5-amino-4-imidazolecarboxamide + Diphosphate <=> 5-Amino-4-imidazolecarboxyamide + 5-Phospho-alpha-D-ribose 1-diphosphate (R04378, EC 2.4.2.7). Catalysed by adenine phosphoribosyltransferase: 111785690, 111785094, 111808514, 111805639, 111799920, 111809839, 111805852, 111798181.
- Hypoxanthine => IMP. IMP + Diphosphate <=> Hypoxanthine + 5-Phospho-alpha-D-ribose 1-diphosphate (R01132, EC 2.4.2.8). Catalysed by hypoxanthine phosphoribosyltransferase: HGPT (111790677).
- dAMP <=> dADP. ATP + dAMP <=> ADP + dADP (R01547, EC 2.7.4.3). Catalysed by adenylate kinase: 111781759, 111782121, 111779658, 111804432, 111798561, 111808584, 111793052, 111790967, 111802604, 111791046; adenylate kinase: 111776854, 111794501.
- dAMP <=> Deoxyadenosine. dAMP + H2O <=> Deoxyadenosine + Orthophosphate (R02088, EC 3.1.3.5, 3.1.3.89). Catalysed by 5'/3'-nucleotidase: 111788012, 111791874, 111799559, 111791669; 5'-deoxynucleotidase: 111786025, 111784878, 111784879, 111809402, 111806190, 111805232, 111798110.
- Adenine => 8-Hydroxyadenine. Adenine + NAD+ + H2O <=> 8-Hydroxyadenine + NADH + H+ (R12987, EC 1.17.1.4). Catalysed by xanthine dehydrogenase/oxidase: 111779652.
- 8-Hydroxyadenine => 2,8-Dihydroxyadenine. 8-Hydroxyadenine + NAD+ + H2O <=> 2,8-Dihydroxyadenine + NADH + H+ (R12988, EC 1.17.1.4). Catalysed by xanthine dehydrogenase/oxidase: 111779652.
- 8-Hydroxyadenine => 2,8-Dihydroxyadenine. 8-Hydroxyadenine + H2O + Oxygen <=> 2,8-Dihydroxyadenine + Hydrogen peroxide (R12990, EC 1.17.3.2). Catalysed by xanthine dehydrogenase/oxidase: 111779652.
- Adenine => 8-Hydroxyadenine. Adenine + H2O + Oxygen <=> 8-Hydroxyadenine + Hydrogen peroxide (R12989, EC 1.17.3.2). Catalysed by xanthine dehydrogenase/oxidase: 111779652.
- AMP <=> Adenine. AMP + Diphosphate <=> Adenine + 5-Phospho-alpha-D-ribose 1-diphosphate (R00190, EC 2.4.2.7). Catalysed by adenine phosphoribosyltransferase: 111785690, 111785094, 111808514, 111805639, 111799920, 111809839, 111805852, 111798181.
- Adenosine <=> AMP. ATP + Adenosine <=> ADP + AMP (R00185, EC 2.7.1.20). Catalysed by adenosine kinase: 111800646, 111790529, 111790530, 111809125.
- Xanthine => Xanthosine 5'-phosphate. Xanthosine 5'-phosphate + Diphosphate <=> Xanthine + 5-Phospho-alpha-D-ribose 1-diphosphate (R02142, EC 2.4.2.8). Catalysed by hypoxanthine phosphoribosyltransferase: HGPT.
- Xanthosine 5'-phosphate => Xanthosine. Xanthosine 5'-phosphate + H2O <=> Xanthosine + Orthophosphate (R02719, EC 3.1.3.5). Catalysed by 5'/3'-nucleotidase: 111788012, 111791874, 111799559, 111791669.
- Allantoate => (S)-Ureidoglycine. Allantoate + H2O <=> (S)-Ureidoglycine + Ammonia + CO2 (R02423, EC 3.5.3.9). Catalysed by allantoate deiminase: AAH (111782937), 111802491.
- (S)-Ureidoglycine => (S)-Ureidoglycolate. (S)-Ureidoglycine + H2O <=> (S)-Ureidoglycolate + Ammonia (R05554, EC 3.5.3.26). Catalysed by (S)-ureidoglycine aminohydrolase: UGLYAH (111800312).
- (S)-Ureidoglycolate <=> Ammonia + CO2 + Glyoxylate. (S)-Ureidoglycolate + H2O <=> Glyoxylate + 2 Ammonia + CO2 (R00469, EC 3.5.1.116). Catalysed by ureidoglycolate amidohydrolase: UAH (111800783).
- Urea => HCO3- + Ammonia. Urea + 2 H2O <=> HCO3- + 2 Ammonia (R13420, EC 3.5.1.5). Catalysed by urease: URE (111808409), 111801677.
- ADP => AMP. ADP + H2O <=> AMP + Orthophosphate (R00122, EC 3.6.1.5). Catalysed by apyrase: 111787584, 111806048, 111805724; apyrase: 111804389, 111781513.
- P1,P4-Bis(5'-adenosyl)tetraphosphate => ATP. P1,P4-Bis(5'-adenosyl)tetraphosphate + H2O <=> ATP + AMP (R00184, EC 3.6.1.17). Catalysed by bis(5'-nucleosidyl)-tetraphosphatase: NUDX25 (111796169).
- ATP => ADP. ATP + H2O <=> ADP + Orthophosphate (R00086, EC 3.6.1.15, 3.6.1.5). Catalysed by apyrase: 111787584, 111806048, 111805724; nucleoside-triphosphatase: 111800612; apyrase: 111804389, 111781513.
- ATP => AMP. ATP + H2O <=> AMP + Diphosphate (R00087, EC 3.6.1.9). Catalysed by ectonucleotide pyrophosphatase/phosphodiesterase family member 1/3: 111805643.
- Guanine => GMP. GMP + Diphosphate <=> Guanine + 5-Phospho-alpha-D-ribose 1-diphosphate (R01229, EC 2.4.2.8). Catalysed by hypoxanthine phosphoribosyltransferase: HGPT.
- GDP => GMP. GDP + H2O <=> GMP + Orthophosphate (R00328, EC 3.6.1.5). Catalysed by apyrase: 111787584, 111806048, 111805724; apyrase: 111804389, 111781513.
- dGTP => dGMP. dGTP + H2O <=> dGMP + Diphosphate (R01855, EC 3.6.1.-). Catalysed by XTP/dITP diphosphohydrolase: 111789685.
- dGMP <=> Deoxyguanosine. dGMP + H2O <=> Deoxyguanosine + Orthophosphate (R01968, EC 3.1.3.5, 3.1.3.89). Catalysed by 5'/3'-nucleotidase: 111788012, 111791874, 111799559, 111791669; 5'-deoxynucleotidase: 111786025, 111784878, 111784879, 111809402, 111806190, 111805232, 111798110.
- dGMP <=> dGDP. ATP + dGMP <=> ADP + dGDP (R02090, EC 2.7.4.8). Catalysed by guanylate kinase: 111782066, 111799915, 111803029, 111789669.
- N6-Succino-2-amino-2'-deoxyadenylate => dZMP. N6-Succino-2-amino-2'-deoxyadenylate <=> dZMP + Fumarate (R12851, EC 4.3.2.2). Catalysed by adenylosuccinate lyase: 111799209, 111808242.
- dZMP => dZDP. dZMP + ATP <=> dZDP + ADP (R12852, EC 2.7.4.8). Catalysed by guanylate kinase: 111782066, 111799915, 111803029, 111789669.
- dZDP => dZTP. dZDP + ATP <=> dZTP + ADP (R12853, EC 2.7.4.6). Catalysed by nucleoside-diphosphate kinase: 111782527, 111778974, NDPK1, 111802571.
- GTP => GDP. GTP + H2O <=> GDP + Orthophosphate (R00335, EC 3.6.1.5). Catalysed by apyrase: 111787584, 111806048, 111805724; apyrase: 111804389, 111781513.
- GTP => GMP. GTP + H2O <=> GMP + Diphosphate (R00426, EC 3.6.1.9). Catalysed by ectonucleotide pyrophosphatase/phosphodiesterase family member 1/3: 111805643.
- GTP => Guanosine 3'-diphosphate 5'-triphosphate. ATP + GTP <=> AMP + Guanosine 3'-diphosphate 5'-triphosphate (R00429, EC 2.7.6.5). Catalysed by GTP pyrophosphokinase: 111788360, 111788644, 111778625, CRSH (111790871), 111790681, 111790029.
- Guanosine 3'-diphosphate 5'-triphosphate <=> Guanosine 3',5'-bis(diphosphate). Guanosine 3'-diphosphate 5'-triphosphate + H2O <=> Guanosine 3',5'-bis(diphosphate) + Orthophosphate (R03409, EC 3.6.1.11). Catalysed by exopolyphosphatase: 111781288.
- GTP => 3',5'-Cyclic GMP. GTP <=> 3',5'-Cyclic GMP + Diphosphate (R00434, EC 4.6.1.2). Catalysed by phytosulfokine receptor 1: PSKR1 (111781178), 111782770.
- GTP => P1,P4-Bis(5'-guanosyl) tetraphosphate. P1,P4-Bis(5'-guanosyl) tetraphosphate + H2O <=> GTP + GMP (R01232, EC 3.6.1.17). Catalysed by bis(5'-nucleosidyl)-tetraphosphatase: NUDX25.
- P1,P3-Bis(5'-adenosyl) triphosphate => ADP. P1,P3-Bis(5'-adenosyl) triphosphate + H2O <=> ADP + AMP (R00187, EC 3.6.1.29). Catalysed by bis(5'-adenosyl)-triphosphatase: FHIT (111809660), 111800132.
- ITP => IDP. ITP + H2O <=> IDP + Orthophosphate (R00719, EC 3.6.1.5). Catalysed by apyrase: 111787584, 111806048, 111805724; apyrase: 111804389, 111781513.
- IDP <=> ITP. ATP + IDP <=> ADP + ITP (R00722, EC 2.7.4.6). Catalysed by nucleoside-diphosphate kinase: 111782527, 111778974, NDPK1, 111802571.
- ITP => IMP. ITP + H2O <=> IMP + Diphosphate (R00720, EC 3.6.1.66). Catalysed by XTP/dITP diphosphohydrolase: 111789685.
- IDP => IMP. IDP + H2O <=> IMP + Orthophosphate (R00961, EC 3.6.1.5). Catalysed by apyrase: 111787584, 111806048, 111805724; apyrase: 111804389, 111781513.
- ADP-ribose => D-Ribose 5-phosphate. ADP-ribose + H2O <=> AMP + D-Ribose 5-phosphate (R01054, EC 3.6.1.13, 3.6.1.53). Catalysed by manganese-dependent ADP-ribose/CDP-alcohol diphosphatase: 111782649, 111802590; ADP-ribose/FAD diphosphatase: NUDX23 (111790315); ADP-ribose/NAD+ diphosphatase: 111811773, 111792480, 111803054.
- ADP-ribose => alpha-D-Ribose 1-phosphate. ADP-ribose + H2O <=> alpha-D-Ribose 1-phosphate + AMP (R01885, EC 3.6.1.21). Catalysed by ADP-sugar diphosphatase: NUDX14 (111808124).
- alpha-D-Ribose 1-phosphate <=> D-Ribose 5-phosphate (R01057, EC 5.4.2.2). Catalysed by phosphoglucomutase: 111795557, 111808702, 111802614, PGM3 (111808311).
- P1,P4-Bis(5'-xanthosyl) tetraphosphate => XTP. P1,P4-Bis(5'-xanthosyl) tetraphosphate + H2O <=> XTP + Xanthosine 5'-phosphate (R02805, EC 3.6.1.17). Catalysed by bis(5'-nucleosidyl)-tetraphosphatase: NUDX25.
- XTP => Xanthosine 5'-phosphate. XTP + H2O <=> Xanthosine 5'-phosphate + Diphosphate (R02720, EC 3.6.1.66). Catalysed by XTP/dITP diphosphohydrolase: 111789685.
- dIDP <=> dITP. ATP + dIDP <=> ADP + dITP (R03530, EC 2.7.4.6). Catalysed by nucleoside-diphosphate kinase: 111782527, 111778974, NDPK1, 111802571.
- dITP => 2'-Deoxyinosine 5'-phosphate. dITP + H2O <=> 2'-Deoxyinosine 5'-phosphate + Diphosphate (R03531, EC 3.6.1.66). Catalysed by XTP/dITP diphosphohydrolase: 111789685.
- 3'-AMP => Adenosine. 3'-AMP + H2O <=> Adenosine + Orthophosphate (R01562, EC 3.1.3.6). Catalysed by 5'/3'-nucleotidase: 111788012, 111791874, 111799559, 111791669.
- Guanosine 3'-phosphate => Guanosine. Guanosine 3'-phosphate + H2O <=> Guanosine + Orthophosphate (R02148, EC 3.1.3.6). Catalysed by 5'/3'-nucleotidase: 111788012, 111791874, 111799559, 111791669.
- Sulfate => Adenylyl sulfate. ATP + Sulfate <=> Diphosphate + Adenylyl sulfate (R00529, EC 2.7.7.4). Catalysed by 3'-phosphoadenosine 5'-phosphosulfate synthase: APS2 (111788990), 111807254, 111799934, 111790482.
- Adenylyl sulfate => 3'-Phosphoadenylyl sulfate. ATP + Adenylyl sulfate <=> ADP + 3'-Phosphoadenylyl sulfate (R00509, EC 2.7.1.25). Catalysed by adenylylsulfate kinase: 111780959, 111785499, 111779279, 111809734, 111791526; 3'-phosphoadenosine 5'-phosphosulfate synthase: APS2, 111807254, 111799934, 111790482.

This pathway is Purine metabolism - Cucurbita pepo subsp. pepo (vegetable marrow).
KEGG pathway cpep00230
Class: Metabolism > Nucleotide metabolism

## Modules complete in this genome
- De novo purine biosynthesis, PRPP + glutamine => IMP (M00048)
- Adenine ribonucleotide biosynthesis, IMP => ADP,ATP (M00049)
- Guanine ribonucleotide biosynthesis, IMP => GDP,GTP (M00050)
- Deoxyribonucleotide biosynthesis, ADP/GDP/CDP/UDP => dATP/dGTP/dCTP/dUTP (M00053)
- PRPP biosynthesis, ribose-5P => PRPP (M00005)
